Siroheme biosynthesis in Actinomadura harenae

Class: Porphyrin-containing compound metabolism. Proteins placed by automatic annotation (unreviewed entries).

Sub-pathway: sirohydrochlorin from precorrin-2
Step 1 of 1: precorrin-2 dehydrogenase (EC 1.3.1.76). Genes: cobA (EBO15_42400, A0A3M2L234)
  precorrin-2 + NAD(+) = sirohydrochlorin + NADH + 2 H(+) [RHEA:15613]
